Organism: Spirodela polyrhiza
Source: PlantRegMap
Method: promoter scan with the factor's binding motif, no further support

Genes with the motif in their promoter (1298):
Spipo0G0001300 Spipo0G0001600 Spipo0G0010100 Spipo0G0010500 Spipo0G0010600 Spipo0G0010700 Spipo0G0013600 Spipo0G0014800 Spipo0G0014900 Spipo0G0016700 Spipo0G0019700 Spipo0G0020500 Spipo0G0020600 Spipo0G0023200 Spipo0G0026300 Spipo0G0030800 Spipo0G0033400 Spipo0G0034600 Spipo0G0035900 Spipo0G0037100 Spipo0G0038000 Spipo0G0038200 Spipo0G0040300 Spipo0G0041600 Spipo0G0043200
Spipo0G0044600 Spipo0G0045200 Spipo0G0045400 Spipo0G0046800 Spipo0G0047800 Spipo0G0047900 Spipo0G0048800 Spipo0G0049600 Spipo0G0052000 Spipo0G0052400 Spipo0G0052500 Spipo0G0053100 Spipo0G0053900 Spipo0G0054900 Spipo0G0055400 Spipo0G0058100 Spipo0G0063200 Spipo0G0064000 Spipo0G0064700 Spipo0G0071700 Spipo0G0072100 Spipo0G0075700 Spipo0G0075800 Spipo0G0076700 Spipo0G0077900
Spipo0G0080500 Spipo0G0083400 Spipo0G0083600 Spipo0G0084000 Spipo0G0084900 Spipo0G0085400 Spipo0G0089800 Spipo0G0091700 Spipo0G0092900 Spipo0G0093400 Spipo0G0093900 Spipo0G0094300 Spipo0G0097400 Spipo0G0099400 Spipo0G0100800 Spipo0G0105000 Spipo0G0106200 Spipo0G0112600 Spipo0G0112800 Spipo0G0116000 Spipo0G0118000 Spipo0G0118600 Spipo0G0120000 Spipo0G0120700 Spipo0G0123100
Spipo0G0124200 Spipo0G0124300 Spipo0G0126800 Spipo0G0127100 Spipo0G0129200 Spipo0G0132600 Spipo0G0136400 Spipo0G0136900 Spipo0G0137200 Spipo0G0139500 Spipo0G0142200 Spipo0G0142500 Spipo0G0144100 Spipo0G0144200 Spipo0G0146300 Spipo0G0146800 Spipo0G0147200 Spipo0G0148300 Spipo0G0148600 Spipo0G0151100 Spipo0G0153800 Spipo0G0157700 Spipo0G0160600 Spipo0G0160800 Spipo0G0161800
Spipo0G0162200 Spipo0G0163200 Spipo0G0163500 Spipo0G0165600 Spipo0G0167500 Spipo0G0168600 Spipo0G0170500 Spipo0G0174600 Spipo0G0174900 Spipo0G0175100 Spipo0G0180400 Spipo0G0180500 Spipo0G0181800 Spipo0G0182400 Spipo0G0184400 Spipo0G0185000 Spipo0G0186600 Spipo0G0187100 Spipo0G0189500 Spipo10G0001400 Spipo10G0002300 Spipo10G0006100 Spipo10G0007700 Spipo10G0008100 Spipo10G0008400
Spipo10G0009000 Spipo10G0011800 Spipo10G0013300 Spipo10G0013800 Spipo10G0015900 Spipo10G0016600 Spipo10G0017300 Spipo10G0017600 Spipo10G0018900 Spipo10G0023100 Spipo10G0023200 Spipo10G0027700 Spipo10G0028000 Spipo10G0030000 Spipo10G0034400 Spipo10G0035400 Spipo10G0037800 Spipo10G0038900 Spipo10G0042200 Spipo10G0044600 Spipo10G0044700 Spipo10G0047500 Spipo10G0047700 Spipo10G0048400 Spipo10G0048500
Spipo10G0048700 Spipo10G0048900 Spipo10G0053900 Spipo10G0054200 Spipo10G0056100 Spipo11G0001200 Spipo11G0003300 Spipo11G0008300 Spipo11G0009700 Spipo11G0009900 Spipo11G0011300 Spipo11G0013400 Spipo11G0013700 Spipo11G0015100 Spipo11G0017000 Spipo11G0017300 Spipo11G0018000 Spipo11G0019300 Spipo11G0019400 Spipo11G0019500 Spipo11G0022800 Spipo11G0023100 Spipo11G0023200 Spipo11G0023400 Spipo11G0024300
Spipo11G0025200 Spipo11G0025500 Spipo11G0027300 Spipo11G0027400 Spipo11G0027600 Spipo11G0027900 Spipo11G0028100 Spipo11G0031400 Spipo11G0032100 Spipo11G0032200 Spipo11G0033200 Spipo11G0034500 Spipo11G0034900 Spipo11G0035000 Spipo11G0036300 Spipo11G0038900 Spipo11G0039900 Spipo11G0041500 Spipo11G0042100 Spipo11G0043700 Spipo11G0044100 Spipo11G0049600 Spipo11G0050500 Spipo11G0051000 Spipo11G0051200
Spipo11G0051300 Spipo11G0051800 Spipo11G0052900 Spipo11G0053200 Spipo11G0053900 Spipo11G0054600 Spipo11G0058000 Spipo11G0058900 Spipo11G0059200 Spipo11G0059300 Spipo11G0062000 Spipo11G0063300 Spipo11G0063500 Spipo11G0064900 Spipo11G0065000 Spipo12G0000100 Spipo12G0001200 Spipo12G0007700 Spipo12G0009400 Spipo12G0009900 Spipo12G0010000 Spipo12G0010700 Spipo12G0012000 Spipo12G0012200 Spipo12G0012400
Spipo12G0012500 Spipo12G0013600 Spipo12G0015400 Spipo12G0016300 Spipo12G0022700 Spipo12G0023700 Spipo12G0024400 Spipo12G0024700 Spipo12G0024800 Spipo12G0025800 Spipo12G0027500 Spipo12G0029100 Spipo12G0030500 Spipo12G0030600 Spipo12G0031000 Spipo12G0037200 Spipo12G0039000 Spipo12G0040200 Spipo12G0042400 Spipo12G0044700 Spipo12G0046100 Spipo12G0046500 Spipo12G0046800 Spipo12G0047900 Spipo12G0050500
Spipo12G0051100 Spipo12G0052100 Spipo12G0052200 Spipo12G0053200 Spipo12G0053800 Spipo12G0054900 Spipo12G0056400 Spipo12G0058800 Spipo12G0059100 Spipo12G0060100 Spipo12G0062400 Spipo12G0062900 Spipo12G0065900 Spipo13G0001300 Spipo13G0001400 Spipo13G0004300 Spipo13G0004400 Spipo13G0004500 Spipo13G0007200 Spipo13G0012300 Spipo13G0012400 Spipo13G0013400 Spipo13G0016500 Spipo13G0019800 Spipo13G0019900
Spipo13G0020700 Spipo13G0021100 Spipo13G0021200 Spipo13G0022400 Spipo13G0022800 Spipo13G0023300 Spipo13G0023400 Spipo13G0023900 Spipo13G0024000 Spipo13G0024600 Spipo13G0026200 Spipo13G0028600 Spipo13G0028800 Spipo13G0032900 Spipo13G0033900 Spipo13G0034300 Spipo13G0035100 Spipo13G0036000 Spipo13G0036400 Spipo13G0039900 Spipo13G0041200 Spipo13G0042600 Spipo13G0043500 Spipo13G0044300 Spipo13G0051200
Spipo13G0051500 Spipo13G0052600 Spipo13G0052700 Spipo13G0053000 Spipo13G0053700 Spipo13G0057300 Spipo14G0000300 Spipo14G0005600 Spipo14G0009200 Spipo14G0009300 Spipo14G0010100 Spipo14G0010400 Spipo14G0010800 Spipo14G0012700 Spipo14G0013000 Spipo14G0013800 Spipo14G0014100 Spipo14G0014400 Spipo14G0015700 Spipo14G0016800 Spipo14G0018900 Spipo14G0019300 Spipo14G0023800 Spipo14G0024200 Spipo14G0025500
Spipo14G0025600 Spipo14G0027900 Spipo14G0028700 Spipo14G0029000 Spipo14G0029800 Spipo14G0031800 Spipo14G0037000 Spipo14G0041300 Spipo14G0041500 Spipo14G0041700 Spipo14G0042900 Spipo14G0043100 Spipo14G0044100 Spipo14G0044600 Spipo14G0047400 Spipo14G0052200 Spipo14G0053800 Spipo14G0053900 Spipo14G0054000 Spipo14G0054400 Spipo14G0054800 Spipo14G0054900 Spipo14G0055400 Spipo14G0057500 Spipo14G0058100
Spipo15G0000300 Spipo15G0003200 Spipo15G0005300 Spipo15G0006900 Spipo15G0007600 Spipo15G0009100 Spipo15G0009900 Spipo15G0010500 Spipo15G0011900 Spipo15G0016400 Spipo15G0017000 Spipo15G0018800 Spipo15G0021200 Spipo15G0022700 Spipo15G0024000 Spipo15G0024300 Spipo15G0025900 Spipo15G0029000 Spipo15G0029100 Spipo15G0029700 Spipo15G0029800 Spipo15G0030700 Spipo15G0031200 Spipo15G0033000 Spipo15G0033700
Spipo15G0035000 Spipo15G0035900 Spipo15G0043000 Spipo15G0043500 Spipo15G0046100 Spipo15G0046600 Spipo15G0046700 Spipo15G0047000 Spipo15G0048500 Spipo16G0007500 Spipo16G0007600 Spipo16G0008300 Spipo16G0009700 Spipo16G0010800 Spipo16G0014300 Spipo16G0016600 Spipo16G0017700 Spipo16G0018100 Spipo16G0018200 Spipo16G0019000 Spipo16G0020900 Spipo16G0021600 Spipo16G0022500 Spipo16G0024100 Spipo16G0029300
Spipo16G0030000 Spipo16G0032700 Spipo16G0033000 Spipo16G0033700 Spipo16G0037500 Spipo16G0037600 Spipo16G0039300 Spipo16G0040700 Spipo16G0040800 Spipo16G0043800 Spipo16G0045300 Spipo16G0045900 Spipo16G0047300 Spipo16G0049100 Spipo16G0051000 Spipo16G0052400 Spipo16G0053100 Spipo16G0053500 Spipo16G0053800 Spipo16G0054300 Spipo16G0055200 Spipo16G0056800 Spipo17G0000600 Spipo17G0000700 Spipo17G0002200
Spipo17G0002500 Spipo17G0006100 Spipo17G0006600 Spipo17G0007500 Spipo17G0009600 Spipo17G0009700 Spipo17G0010500 Spipo17G0014800 Spipo17G0015200 Spipo17G0016400 Spipo17G0016700 Spipo17G0016800 Spipo17G0016900 Spipo17G0020800 Spipo17G0021700 Spipo17G0021800 Spipo17G0022500 Spipo17G0023500 Spipo17G0023900 Spipo17G0024000 Spipo17G0027200 Spipo17G0028300 Spipo17G0028400 Spipo17G0028600 Spipo17G0029200
Spipo17G0030700 Spipo17G0030800 Spipo17G0036000 Spipo17G0036100 Spipo17G0036300 Spipo17G0042200 Spipo17G0042500 Spipo17G0043800 Spipo17G0043900 Spipo17G0044000 Spipo17G0045700 Spipo17G0046900 Spipo17G0047000 Spipo17G0047400 Spipo18G0000100 Spipo18G0005500 Spipo18G0007800 Spipo18G0008400 Spipo18G0009300 Spipo18G0012400 Spipo18G0012800 Spipo18G0013600 Spipo18G0016100 Spipo18G0018900 Spipo18G0019400
Spipo18G0020600 Spipo18G0023600 Spipo18G0023700 Spipo18G0023800 Spipo18G0024200 Spipo18G0024700 Spipo18G0025300 Spipo18G0026000 Spipo18G0026200 Spipo18G0028200 Spipo18G0029500 Spipo18G0029800 Spipo18G0033300 Spipo18G0033400 Spipo18G0033600 Spipo19G0000600 Spipo19G0000700 Spipo19G0000900 Spipo19G0002000 Spipo19G0005100 Spipo19G0005400 Spipo19G0006100 Spipo19G0006500 Spipo19G0007500 Spipo19G0008100
Spipo19G0009000 Spipo19G0009100 Spipo19G0009200 Spipo19G0010700 Spipo19G0010800 Spipo19G0017400 Spipo19G0018500 Spipo19G0019400 Spipo19G0020700 Spipo19G0020900 Spipo19G0021600 Spipo19G0021700 Spipo19G0021800 Spipo19G0022500 Spipo19G0022800 Spipo19G0024400 Spipo19G0025700 Spipo19G0026900 Spipo19G0028600 Spipo19G0030400 Spipo19G0030700 Spipo19G0032800 Spipo19G0034700 Spipo19G0035800 Spipo19G0037800
Spipo1G0002100 Spipo1G0002300 Spipo1G0002400 Spipo1G0002600 Spipo1G0005600 Spipo1G0007200 Spipo1G0008900 Spipo1G0009500 Spipo1G0009600 Spipo1G0013100 Spipo1G0015000 Spipo1G0015400 Spipo1G0015900 Spipo1G0016000 Spipo1G0016100 Spipo1G0017200 Spipo1G0017800 Spipo1G0018300 Spipo1G0019100 Spipo1G0019300 Spipo1G0019400 Spipo1G0024900 Spipo1G0025500 Spipo1G0026900 Spipo1G0032200
Spipo1G0033500 Spipo1G0033600 Spipo1G0037800 Spipo1G0039100 Spipo1G0039800 Spipo1G0040100 Spipo1G0046000 Spipo1G0050100 Spipo1G0050200 Spipo1G0052400 Spipo1G0053300 Spipo1G0054500 Spipo1G0055700 Spipo1G0055900 Spipo1G0059800 Spipo1G0062200 Spipo1G0062600 Spipo1G0062800 Spipo1G0064900 Spipo1G0066900 Spipo1G0067300 Spipo1G0068700 Spipo1G0069400 Spipo1G0072600 Spipo1G0072700
Spipo1G0075600 Spipo1G0080100 Spipo1G0081900 Spipo1G0082300 Spipo1G0082600 Spipo1G0082900 Spipo1G0084700 Spipo1G0084800 Spipo1G0089800 Spipo1G0092100 Spipo1G0092400 Spipo1G0096000 Spipo1G0097600 Spipo1G0098800 Spipo1G0099900 Spipo1G0100000 Spipo1G0102500 Spipo1G0102600 Spipo1G0102800 Spipo1G0104600 Spipo1G0105800 Spipo1G0106600 Spipo1G0107100 Spipo1G0108900 Spipo1G0109000
Spipo1G0110200 Spipo1G0111700 Spipo1G0112100 Spipo1G0117300 Spipo1G0117400 Spipo1G0117800 Spipo1G0120700 Spipo1G0121200 Spipo1G0121300 Spipo1G0122300 Spipo20G0002300 Spipo20G0003500 Spipo20G0003700 Spipo20G0006800 Spipo20G0008200 Spipo20G0008300 Spipo20G0008800 Spipo20G0012200 Spipo20G0012300 Spipo20G0012400 Spipo20G0012600 Spipo20G0014600 Spipo20G0014700 Spipo20G0016900 Spipo20G0019500
Spipo20G0025200 Spipo20G0027100 Spipo20G0028100 Spipo20G0029600 Spipo20G0029800 Spipo20G0030900 Spipo20G0034500 Spipo21G0000800 Spipo21G0001600 Spipo21G0003400 Spipo21G0006000 Spipo21G0009000 Spipo21G0012300 Spipo21G0015700 Spipo21G0018100 Spipo21G0019800 Spipo21G0020500 Spipo21G0022700 Spipo21G0023400 Spipo21G0024800 Spipo21G0026000 Spipo21G0027000 Spipo21G0028500 Spipo21G0028600 Spipo21G0029800
Spipo21G0030600 Spipo21G0034500 Spipo21G0035200 Spipo21G0040000 Spipo22G0002300 Spipo22G0002900 Spipo22G0003700 Spipo22G0003800 Spipo22G0004200 Spipo22G0007400 Spipo22G0008900 Spipo22G0010700 Spipo22G0010800 Spipo22G0011100 Spipo22G0012200 Spipo22G0012300 Spipo22G0013700 Spipo22G0016000 Spipo22G0017600 Spipo22G0018200 Spipo22G0019700 Spipo22G0020000 Spipo22G0022200 Spipo22G0022400 Spipo22G0027700
Spipo22G0029200 Spipo22G0030100 Spipo22G0032700 Spipo22G0034400 Spipo22G0034500 Spipo22G0034600 Spipo22G0035200 Spipo22G0036700 Spipo22G0038200 Spipo22G0038600 Spipo22G0038700 Spipo22G0039500 Spipo22G0040000 Spipo22G0040500 Spipo22G0040600 Spipo23G0001500 Spipo23G0002800 Spipo23G0003900 Spipo23G0004100 Spipo23G0006100 Spipo23G0010800 Spipo23G0011900 Spipo23G0013000 Spipo23G0014000 Spipo23G0017100
Spipo23G0017300 Spipo23G0017400 Spipo23G0021300 Spipo23G0022900 Spipo23G0024700 Spipo23G0025100 Spipo23G0026500 Spipo23G0026700 Spipo23G0026800 Spipo23G0027300 Spipo23G0028200 Spipo23G0034400 Spipo23G0035500 Spipo23G0035600 Spipo23G0036800 Spipo23G0037300 Spipo23G0038400 Spipo23G0038500 Spipo23G0039000 Spipo23G0039300 Spipo23G0041000 Spipo23G0042900 Spipo23G0044300 Spipo24G0000300 Spipo24G0002200
Spipo24G0002400 Spipo24G0002900 Spipo24G0003700 Spipo24G0005700 Spipo24G0006200 Spipo24G0007700 Spipo24G0011100 Spipo24G0016600 Spipo24G0023100 Spipo24G0023600 Spipo24G0024200 Spipo24G0025000 Spipo24G0026400 Spipo24G0028000 Spipo24G0029600 Spipo24G0030900 Spipo25G0003500 Spipo25G0004700 Spipo25G0006100 Spipo25G0007900 Spipo25G0013000 Spipo25G0013100 Spipo25G0013500 Spipo25G0014200 Spipo25G0014700
Spipo25G0018900 Spipo26G0006600 Spipo26G0010100 Spipo26G0012000 Spipo26G0013500 Spipo26G0015700 Spipo26G0017500 Spipo26G0018300 Spipo26G0018400 Spipo26G0020200 Spipo26G0022200 Spipo26G0023100 Spipo26G0024300 Spipo26G0028900 Spipo27G0003800 Spipo27G0005500 Spipo27G0008000 Spipo27G0010200 Spipo27G0013100 Spipo27G0015600 Spipo27G0017900 Spipo27G0019400 Spipo27G0021800 Spipo28G0003000 Spipo28G0003900
Spipo28G0006400 Spipo28G0007700 Spipo28G0011100 Spipo28G0013100 Spipo28G0014100 Spipo28G0014400 Spipo28G0014900 Spipo28G0016900 Spipo28G0020000 Spipo28G0020400 Spipo28G0025000 Spipo29G0001700 Spipo29G0001800 Spipo29G0002100 Spipo29G0009200 Spipo29G0010100 Spipo29G0012400 Spipo29G0013100 Spipo29G0014100 Spipo29G0014800 Spipo29G0016500 Spipo29G0017600 Spipo29G0018200 Spipo29G0019900 Spipo29G0020000
Spipo29G0020500 Spipo29G0021500 Spipo29G0023200 Spipo29G0025200 Spipo29G0025400 Spipo29G0026100 Spipo29G0026200 Spipo29G0029700 Spipo2G0000300 Spipo2G0003900 Spipo2G0005300 Spipo2G0005500 Spipo2G0008000 Spipo2G0011000 Spipo2G0013000 Spipo2G0015700 Spipo2G0016300 Spipo2G0017300 Spipo2G0022000 Spipo2G0024300 Spipo2G0027700 Spipo2G0028000 Spipo2G0030800 Spipo2G0031700 Spipo2G0033000
Spipo2G0034800 Spipo2G0035100 Spipo2G0035200 Spipo2G0035700 Spipo2G0036300 Spipo2G0037600 Spipo2G0038300 Spipo2G0039800 Spipo2G0042400 Spipo2G0043500 Spipo2G0043700 Spipo2G0044600 Spipo2G0045900 Spipo2G0047800 Spipo2G0048000 Spipo2G0048100 Spipo2G0048600 Spipo2G0049900 Spipo2G0050000 Spipo2G0050400 Spipo2G0057500 Spipo2G0057800 Spipo2G0059500 Spipo2G0060000 Spipo2G0063900
Spipo2G0069900 Spipo2G0071000 Spipo2G0072300 Spipo2G0072500 Spipo2G0073300 Spipo2G0076800 Spipo2G0077000 Spipo2G0082300 Spipo2G0085100 Spipo2G0088900 Spipo2G0091000 Spipo2G0092100 Spipo2G0092600 Spipo2G0094000 Spipo2G0095000 Spipo2G0097400 Spipo2G0098100 Spipo2G0098600 Spipo2G0099300 Spipo2G0099400 Spipo2G0099900 Spipo2G0101400 Spipo2G0102600 Spipo2G0104000 Spipo2G0104300
Spipo2G0111200 Spipo2G0111700 Spipo2G0112100 Spipo2G0114200 Spipo2G0114700 Spipo2G0116800 Spipo2G0121200 Spipo2G0121500 Spipo2G0124400 Spipo2G0124500 Spipo2G0125600 Spipo30G0001200 Spipo30G0002300 Spipo30G0004000 Spipo30G0006600 Spipo30G0007400 Spipo30G0008800 Spipo30G0010800 Spipo30G0013900 Spipo30G0015100 Spipo31G0001400 Spipo31G0001500 Spipo31G0002900 Spipo31G0004200 Spipo31G0004300
Spipo31G0004700 Spipo31G0005400 Spipo31G0005500 Spipo31G0006400 Spipo31G0007800 Spipo31G0007900 Spipo31G0008000 Spipo31G0010800 Spipo31G0011000 Spipo31G0012300 Spipo31G0012500 Spipo31G0013300 Spipo32G0001000 Spipo32G0001200 Spipo32G0004900 Spipo32G0006500 Spipo32G0006600 Spipo32G0007300 Spipo32G0008400 Spipo32G0009000 Spipo32G0011700 Spipo3G0000200 Spipo3G0000300 Spipo3G0003800 Spipo3G0004000
Spipo3G0006300 Spipo3G0008900 Spipo3G0009200 Spipo3G0014100 Spipo3G0015200 Spipo3G0015300 Spipo3G0016300 Spipo3G0016700 Spipo3G0017000 Spipo3G0017400 Spipo3G0017700 Spipo3G0025000 Spipo3G0025300 Spipo3G0025400 Spipo3G0025900 Spipo3G0027100 Spipo3G0028700 Spipo3G0029000 Spipo3G0029100 Spipo3G0031700 Spipo3G0032000 Spipo3G0034500 Spipo3G0034600 Spipo3G0035200 Spipo3G0035700
Spipo3G0035900 Spipo3G0036400 Spipo3G0038800 Spipo3G0043000 Spipo3G0043300 Spipo3G0045600 Spipo3G0045800 Spipo3G0045900 Spipo3G0048200 Spipo3G0048500 Spipo3G0048600 Spipo3G0048800 Spipo3G0048900 Spipo3G0050300 Spipo3G0055700 Spipo3G0056600 Spipo3G0059900 Spipo3G0060300 Spipo3G0060700 Spipo3G0060900 Spipo3G0061500 Spipo3G0061700 Spipo3G0062300 Spipo3G0063100 Spipo3G0065100
Spipo3G0066500 Spipo3G0067200 Spipo3G0070000 Spipo3G0070600 Spipo3G0071200 Spipo3G0071600 Spipo3G0075600 Spipo3G0076300 Spipo3G0077300 Spipo3G0078400 Spipo3G0080300 Spipo3G0081300 Spipo3G0082900 Spipo3G0083300 Spipo3G0085500 Spipo3G0086200 Spipo3G0088400 Spipo3G0089400 Spipo3G0090000 Spipo3G0090300 Spipo3G0091600 Spipo3G0091800 Spipo3G0095100 Spipo3G0095700 Spipo3G0096500
Spipo3G0096800 Spipo3G0096900 Spipo3G0099700 Spipo3G0099900 Spipo3G0100200 Spipo3G0100300 Spipo3G0100700 Spipo3G0101700 Spipo3G0102600 Spipo3G0102700 Spipo3G0103000 Spipo3G0103400 Spipo3G0104000 Spipo3G0109100 Spipo3G0109600 Spipo3G0112100 Spipo3G0113100 Spipo3G0113200 Spipo4G0001600 Spipo4G0002900 Spipo4G0003200 Spipo4G0007500 Spipo4G0008100 Spipo4G0008200 Spipo4G0008500
Spipo4G0008800 Spipo4G0010300 Spipo4G0012800 Spipo4G0013600 Spipo4G0014100 Spipo4G0014400 Spipo4G0014900 Spipo4G0024400 Spipo4G0028100 Spipo4G0028600 Spipo4G0028700 Spipo4G0031700 Spipo4G0034800 Spipo4G0036200 Spipo4G0036900 Spipo4G0040400 Spipo4G0041700 Spipo4G0041800 Spipo4G0043200 Spipo4G0043300 Spipo4G0045600 Spipo4G0045700 Spipo4G0046700 Spipo4G0046800 Spipo4G0047300
Spipo4G0047500 Spipo4G0048100 Spipo4G0051500 Spipo4G0059500 Spipo4G0065300 Spipo4G0065800 Spipo4G0068100 Spipo4G0070700 Spipo4G0072800 Spipo4G0072900 Spipo4G0075100 Spipo4G0080100 Spipo4G0081500 Spipo4G0084000 Spipo4G0085700 Spipo4G0086200 Spipo4G0087000 Spipo4G0087700 Spipo4G0087800 Spipo4G0089000 Spipo4G0090800 Spipo4G0091100 Spipo4G0097900 Spipo4G0099000 Spipo4G0100000
Spipo4G0100300 Spipo4G0101200 Spipo4G0102600 Spipo4G0107100 Spipo4G0107600 Spipo4G0111900 Spipo4G0114400 Spipo4G0115000 Spipo5G0002100 Spipo5G0002600 Spipo5G0007000 Spipo5G0008900 Spipo5G0011300 Spipo5G0012200 Spipo5G0012500 Spipo5G0014000 Spipo5G0014800 Spipo5G0014900 Spipo5G0016300 Spipo5G0018300 Spipo5G0018700 Spipo5G0020000 Spipo5G0021700 Spipo5G0025500 Spipo5G0027100
Spipo5G0030900 Spipo5G0031800 Spipo5G0036000 Spipo5G0037900 Spipo5G0045200 Spipo5G0045300 Spipo5G0045400 Spipo5G0048300 Spipo5G0048600 Spipo5G0050200 Spipo5G0051800 Spipo5G0057500 Spipo5G0060900 Spipo5G0062100 Spipo5G0063800 Spipo5G0064300 Spipo5G0064600 Spipo5G0066300 Spipo5G0067100 Spipo5G0067400 Spipo5G0073000 Spipo5G0074900 Spipo5G0075900 Spipo5G0076800 Spipo6G0001900
Spipo6G0007500 Spipo6G0007800 Spipo6G0009800 Spipo6G0011600 Spipo6G0013100 Spipo6G0013600 Spipo6G0015500 Spipo6G0016800 Spipo6G0019600 Spipo6G0023100 Spipo6G0035000 Spipo6G0042100 Spipo6G0043800 Spipo6G0046800 Spipo6G0047000 Spipo6G0047100 Spipo6G0047200 Spipo6G0047500 Spipo6G0048500 Spipo6G0049500 Spipo6G0055300 Spipo6G0055900 Spipo6G0058600 Spipo6G0060100 Spipo6G0062500
Spipo6G0067500 Spipo6G0071300 Spipo6G0073300 Spipo7G0000400 Spipo7G0001300 Spipo7G0006300 Spipo7G0006400 Spipo7G0009100 Spipo7G0009800 Spipo7G0011300 Spipo7G0011800 Spipo7G0012300 Spipo7G0013800 Spipo7G0015700 Spipo7G0016300 Spipo7G0017400 Spipo7G0017700 Spipo7G0022100 Spipo7G0022600 Spipo7G0022800 Spipo7G0025800 Spipo7G0029300 Spipo7G0029500 Spipo7G0034500 Spipo7G0035700
Spipo7G0036200 Spipo7G0037900 Spipo7G0040700 Spipo7G0041100 Spipo7G0042400 Spipo7G0047400 Spipo7G0050400 Spipo7G0050800 Spipo7G0056100 Spipo7G0058300 Spipo7G0059400 Spipo7G0060400 Spipo7G0061800 Spipo7G0062000 Spipo7G0063900 Spipo7G0064700 Spipo7G0066300 Spipo7G0068800 Spipo7G0069300 Spipo7G0069600 Spipo8G0004100 Spipo8G0004300 Spipo8G0012200 Spipo8G0013900 Spipo8G0014000
Spipo8G0014400 Spipo8G0014800 Spipo8G0015600 Spipo8G0015700 Spipo8G0017100 Spipo8G0023000 Spipo8G0028100 Spipo8G0030400 Spipo8G0032600 Spipo8G0033600 Spipo8G0035300 Spipo8G0035700 Spipo8G0038600 Spipo8G0040500 Spipo8G0043400 Spipo8G0045900 Spipo8G0049100 Spipo8G0049700 Spipo8G0049800 Spipo8G0050100 Spipo8G0050800 Spipo8G0053800 Spipo8G0054300 Spipo8G0055100 Spipo8G0056100
Spipo8G0056700 Spipo8G0056900 Spipo8G0057700 Spipo8G0058100 Spipo8G0064500 Spipo8G0064700 Spipo8G0065300 Spipo8G0065400 Spipo8G0066200 Spipo8G0066600 Spipo8G0067600 Spipo8G0068300 Spipo8G0068900 Spipo8G0070400 Spipo8G0071400 Spipo9G0002700 Spipo9G0005300 Spipo9G0008800 Spipo9G0008900 Spipo9G0009200 Spipo9G0009300 Spipo9G0009400 Spipo9G0009500 Spipo9G0009800 Spipo9G0010200
Spipo9G0010300 Spipo9G0011000 Spipo9G0011600 Spipo9G0012300 Spipo9G0012600 Spipo9G0012900 Spipo9G0016700 Spipo9G0016900 Spipo9G0018900 Spipo9G0019600 Spipo9G0020800 Spipo9G0021100 Spipo9G0025200 Spipo9G0028300 Spipo9G0029400 Spipo9G0029700 Spipo9G0029900 Spipo9G0031400 Spipo9G0034400 Spipo9G0035700 Spipo9G0035800 Spipo9G0037200 Spipo9G0037700 Spipo9G0037800 Spipo9G0038500
Spipo9G0039600 Spipo9G0042000 Spipo9G0042300 Spipo9G0042900 Spipo9G0043300 Spipo9G0045100 Spipo9G0045500 Spipo9G0045900 Spipo9G0046100 Spipo9G0046900 Spipo9G0048000 Spipo9G0048400 Spipo9G0050200 Spipo9G0053400 Spipo9G0053600 Spipo9G0054900 Spipo9G0060000 Spipo9G0060100 Spipo9G0060400 Spipo9G0061300 Spipo9G0063100 Spipo9G0066500 Spipo9G0066700

Regulon: Spipo12G0064700 targets
